Cyanate degradation

Organism: Rosa chinensis
Source: Plant Reactome R-RCH-1119586; GO: cyanate catabolic process (GO:0009440)

Inferred computationally, by protein orthology, from the curated rice pathway; names of forms and residue numbers follow that pathway's proteins.

Part of: Inorganic nutrients metabolism

Steps in order:

(1) Cyanate lyase
Inputs: HCO3- + cyanate + H+
Outputs: CO2 + carbamate
Takes place in: cytosol
Enzyme or catalyst: LOC112195928, cyanate hydratase activity (EC 4.2.1.104)
Where:
  HCO3- = hydrogencarbonate
Followed by: step 2

(2) carbonic anhydrase
Inputs: CO2 + H2O
Outputs: HCO3-
Takes place in: cytosol
Enzyme or catalyst: carbonate dehydratase, carbonate dehydratase activity (EC 4.2.1.1)
Where:
  carbonate dehydratase = any of LOC112193578, Homologues of bifunctional monodehydroascorbate reductase and carbonic anhydrasenectarin-3 precursor (LOC_OS08G32750), Homologues of carbonic anhydrase (LOC_OS01G45274), Homologues of carbonic anhydrase (LOC_OS09G28910)
  Homologues of bifunctional monodehydroascorbate reductase and carbonic anhydrasenectarin-3 precursor (LOC_OS08G32750) = any of RchiOBHm_Chr3g0470871, LOC112165702, LOC112195155, LOC112194196, LOC112194192, LOC112194191
  Homologues of carbonic anhydrase (LOC_OS01G45274) = any of LOC112173490, LOC112166618, LOC112200073, LOC112187170, LOC112166619
  Homologues of carbonic anhydrase (LOC_OS09G28910) = any of LOC112180891, LOC112174531

Genes (15): LOC112165702, LOC112166618, LOC112166619, LOC112173490, LOC112174531, LOC112180891, LOC112187170, LOC112193578, LOC112194191, LOC112194192, LOC112194196, LOC112195155, LOC112195928, LOC112200073, RchiOBHm_Chr3g0470871